Coenzyme A biosynthesis in Candidatus Rickettsiella viridis

Class: Cofactor biosynthesis. Proteins placed by automatic annotation (unreviewed entries).

Sub-pathway: CoA from (R)-pantothenate
Step 1 of 5: pantothenate kinase (EC 2.7.1.33). Genes: coaX (RVIR1_02130, A0A2Z5UUX6)
  (R)-pantothenate + ATP = (R)-4'-phosphopantothenate + ADP + H(+) [RHEA:16373]
Step 3 of 5: phosphopantothenoylcysteine decarboxylase (EC 4.1.1.36); phosphopantothenate--cysteine ligase (CTP) (EC 6.3.2.5). Genes: coaBC (RVIR1_13950, A0A2Z5UXL6)
  N-[(R)-4-phosphopantothenoyl]-L-cysteine + H(+) = (R)-4'-phosphopantetheine + CO2 [RHEA:16793]
  (R)-4'-phosphopantothenate + L-cysteine + CTP = N-[(R)-4-phosphopantothenoyl]-L-cysteine + CMP + diphosphate + H(+) [RHEA:19397]
Step 4 of 5: pantetheine-phosphate adenylyltransferase (EC 2.7.7.3). Genes: coaD (RVIR1_07450, A0A2Z5UUS1)
  (R)-4'-phosphopantetheine + ATP + H(+) = 3'-dephospho-CoA + diphosphate [RHEA:19801]
Step 5 of 5: dephospho-CoA kinase (EC 2.7.1.24). Genes: coaE (RVIR1_00820, A0A2Z5UT59)
  3'-dephospho-CoA + ATP = ADP + CoA + H(+) [RHEA:18245]
